# Starch and sucrose metabolism - Streptomyces tubercidicus
KEGG pathway stud00500
Organism: Streptomyces tubercidicus (Prokaryotes > Bacteria > Actinomycetota > Streptomyces)
The steps and any description are KEGG's general ones. This genome's genes are matched to them by orthology.
Class: Metabolism > Carbohydrate metabolism

Trehalose biosynthesis, D-glucose-1P => trehalose (module M00565, partly present):
1) D-Glucose 1-phosphate => ADP-glucose. Reaction R00948. No gene is listed for this step.
2) ADP-glucose => Amylose. Reaction R02421. No gene is listed for this step.
3) Amylose <=> Starch (R02110, EC 2.4.1.18). Catalysed by 1,4-alpha-glucan branching enzyme: glgB (STRTU_002116).
4) Starch => Maltodextrin. Starch + n H2O <=> (n+1) Maltodextrin (R11261, EC 3.2.1.68). Catalysed by isoamylase: glgX (STRTU_001513), glgX (STRTU_002103).
5) Maltodextrin <=> 1-alpha-D-[(1->4)-alpha-D-Glucosyl](n-1)-alpha-D-glucopyranoside (R01824, EC 5.4.99.15). Catalysed by (1->4)-alpha-D-glucan 1-alpha-D-glucosylmutase: treY (STRTU_001514).
6) 1-alpha-D-[(1->4)-alpha-D-Glucosyl](n-1)-alpha-D-glucopyranoside => alpha,alpha-Trehalose. 1-alpha-D-[(1->4)-alpha-D-Glucosyl](n-1)-alpha-D-glucopyranoside + H2O <=> alpha,alpha-Trehalose + Maltodextrin (R11256, EC 3.2.1.141). Catalysed by maltooligosyltrehalose trehalohydrolase: treZ (STRTU_001518).

Further reactions:
  D-Glucose 1-phosphate => UDP-glucose. UTP + D-Glucose 1-phosphate <=> Diphosphate + UDP-glucose (R00289, EC 2.7.7.9). Catalysed by UTP--glucose-1-phosphate uridylyltransferase: galU (STRTU_004181).
  Starch => D-Glucose 1-phosphate. Starch + Orthophosphate <=> Amylose + D-Glucose 1-phosphate (R02111, EC 2.4.1.1). Catalysed by 4-alpha-glucanotransferase: malQ (STRTU_004703).
  D-Glucose => D-Glucose 6-phosphate. ATP + D-Glucose <=> ADP + D-Glucose 6-phosphate (R00299, EC 2.7.1.2). Catalysed by glucokinase: STRTU_001330, STRTU_002840, STRTU_005275, STRTU_006112.
  D-Glucose 6-phosphate <=> D-Fructose 6-phosphate (R00771, EC 5.3.1.9). Catalysed by glucose-6-phosphate isomerase: pgi (STRTU_005476).
  UDP-glucose + D-Glucose 6-phosphate => alpha,alpha'-Trehalose 6-phosphate. UDP-glucose + alpha-D-Glucose 6-phosphate <=> UDP + alpha,alpha'-Trehalose 6-phosphate (R02737, EC 2.4.1.15). Catalysed by trehalose 6-phosphate synthase: STRTU_002836.
  alpha,alpha'-Trehalose 6-phosphate => alpha,alpha-Trehalose. alpha,alpha'-Trehalose 6-phosphate + H2O <=> alpha,alpha-Trehalose + Orthophosphate (R02778, EC 3.1.3.12). Catalysed by trehalose 6-phosphate phosphatase: otsB (STRTU_002837).
  alpha,alpha-Trehalose => alpha,alpha'-Trehalose 6-phosphate. alpha,alpha-Trehalose + Protein N(pi)-phospho-L-histidine <=> alpha,alpha'-Trehalose 6-phosphate + Protein histidine (R02780, EC 2.7.1.201). Catalysed by sugar PTS system EIIA component: STRTU_006309.
  alpha-Maltose 1-phosphate => Amylose. alpha-Maltose 1-phosphate + Amylose(n) <=> Orthophosphate + Amylose(n+2) (R09994, EC 2.4.99.16). Catalysed by starch synthase (maltosyl-transferring): STRTU_002113.
  Cellobiose => D-Glucose. Cellobiose + H2O <=> 2 D-Glucose (R00306, EC 3.2.1.21). Catalysed by beta-glucosidase: STRTU_004935; beta-glucosidase: STRTU_004810.
  6-Phospho-beta-D-glucosyl-(1,4)-D-glucose => D-Glucose 6-phosphate + D-Glucose. 6-Phospho-beta-D-glucosyl-(1,4)-D-glucose + H2O <=> D-Glucose + D-Glucose 6-phosphate (R00839, EC 3.2.1.86). Catalysed by 6-phospho-beta-glucosidase: STRTU_004696, STRTU_004802.
  Cellulose => Cellodextrin. Cellulose + H2O <=> Cellulose + Cellodextrin (R11307, EC 3.2.1.4). Catalysed by endoglucanase: STRTU_000199, STRTU_004538.
  Cellodextrin => Cellobiose + D-Glucose. Cellodextrin + (n-2) H2O <=> (n-2) D-Glucose + Cellobiose (R02887, EC 3.2.1.21). Catalysed by beta-glucosidase: STRTU_004935; beta-glucosidase: STRTU_004810.
  Cellodextrin <=> Cellobiose (R11308, EC 3.2.1.4). Catalysed by endoglucanase: STRTU_000199, STRTU_004538.
  Starch <=> Dextrin + Maltose (R02112, EC 3.2.1.1). Catalysed by alpha-amylase: STRTU_000846; maltose alpha-D-glucosyltransferase / alpha-amylase: treS (STRTU_002114).
  Maltose => D-Glucose. Maltose + H2O <=> 2 D-Glucose (R00028, EC 3.2.1.20). Catalysed by alpha-glucosidase: STRTU_001476, STRTU_005157, STRTU_005161, STRTU_006305, STRTU_007000.
  Maltose <=> alpha,alpha-Trehalose (R01557, EC 5.4.99.16). Catalysed by maltose alpha-D-glucosyltransferase / alpha-amylase: treS.
  Maltose => Maltose 6'-phosphate. Protein N(pi)-phospho-L-histidine + Maltose <=> Protein histidine + Maltose 6'-phosphate (R04111, EC 2.7.1.208). Catalysed by sugar PTS system EIIA component: STRTU_006309.
  Maltose => D-Glucose + Amylose. Amylose + n D-Glucose <=> n Maltose (R05196, EC 2.4.1.25). Catalysed by 4-alpha-glucanotransferase: malQ.
  Maltose => alpha-Maltose 1-phosphate. ATP + Maltose <=> ADP + alpha-Maltose 1-phosphate (R09945, EC 2.7.1.175). Catalysed by maltokinase: STRTU_002115.
  Maltodextrin => Maltose. Maltodextrin + H2O <=> Maltose (R11262, EC 3.2.1.1). Catalysed by alpha-amylase: STRTU_000846; maltose alpha-D-glucosyltransferase / alpha-amylase: treS.
  Sucrose => D-Glucose + D-Fructose. Sucrose + H2O <=> D-Fructose + D-Glucose (R00801, EC 3.2.1.20). Catalysed by alpha-glucosidase: STRTU_001476, STRTU_005157, STRTU_005161, STRTU_006305, STRTU_007000.
  D-Fructose => D-Fructose 6-phosphate. ATP + D-Fructose <=> ADP + D-Fructose 6-phosphate (R00760, EC 2.7.1.4). Catalysed by fructokinase: STRTU_005461.
  Sucrose => Sucrose 6-phosphate. Sucrose + Protein N(pi)-phospho-L-histidine <=> Sucrose 6-phosphate + Protein histidine (R00811, EC 2.7.1.211). Catalysed by sucrose PTS system EIIBCA or EIIBC component: STRTU_002830.
  beta-D-Glucoside => D-Glucose. beta-D-Glucoside + H2O <=> D-Glucose + ROH (R03527, EC 3.2.1.21). Catalysed by beta-glucosidase: STRTU_004935; beta-glucosidase: STRTU_004810.
